# Staphylococcus aureus Jn

Carbohydrate-active enzymes of this genome, by CAZy family (locus or protein name [GenBank protein]).
Taxonomy ID: 1280
Lineage: cellular organisms; Bacteria; Bacillati; Bacillota; Bacilli; Caryophanales; Staphylococcaceae; Staphylococcus
Glycoside Hydrolases (GH) in 14 proteins; GlycosylTransferases (GT) in 22 proteins; Polysaccharide Lyases (PL) in 1 proteins; Carbohydrate Esterases (CE) in 2 proteins; Carbohydrate-Binding Modules (CBM) in 6 proteins

GH1 (2): JMD57_01200 [QSU70538.1]; JMD57_10860 (LacG) [QSU69802.1]
GH13 (1): JMD57_02190 (TreC) [QSU70715.1]
GH32 (1): JMD57_10085 [QSU69660.1]
GH73 (5): JMD57_11455 [QSU69918.1]; JMD57_08590 [QSU69406.1]; JMD57_13275 [QSU70255.1]; JMD57_04865 [QSU71217.1]; JMD57_04420 [QSU71134.1]
GH170 (1): JMD57_00840 [QSU70467.1]
GHnc (4): JMD57_09715 [QSU69593.1]; JMD57_12855 (IsaA) [QSU70176.1]; JMD57_00385 [QSU70386.1]; JMD57_10380 (SceD) [QSU69713.1]
GT2 (5): JMD57_03465 (CsbB) [QSU70951.1]; JMD57_13385 (PgaC) [QSU70276.1]; JMD57_12825 (CrtQ) [QSU70171.1]; JMD57_01160 (TarS) [QSU70530.1]; JMD57_03140 [QSU70887.1]
GT4 (8): JMD57_00690 (Cap8L) [QSU70441.1]; JMD57_06985 (BshA) [QSU69099.1]; JMD57_04775 [QSU71199.1]; JMD57_00675 [QSU70438.1]; JMD57_02720 [QSU70807.1]; JMD57_13295 (GtfA) [QSU70259.1]; JMD57_02715 [QSU70806.1]; JMD57_00530 [QSU70412.1]
GT8 (1): JMD57_13290 (GtfB) [QSU70258.1]
GT26 (1): JMD57_03120 [QSU70883.1]
GT28 (2): JMD57_04660 [QSU71180.1]; JMD57_06785 [QSU69061.1]
GT51 (3): JMD57_08345 [QSU69359.1]; JMD57_06945 [QSU69091.1]; JMD57_09235 (SgtB) [QSU69506.1]
GT119 (2): JMD57_05170 (FtsW) [QSU71278.1]; JMD57_10325 [QSU69702.1]
PL8 (1): JMD57_10935 (HysA) [QSU69817.1]
CE4 (1): JMD57_13395 (IcaB) [QSU70278.1]
CE9 (1): JMD57_03450 (NagA) [QSU70948.1]
CBM50 (4): JMD57_00430 (SpA) [QSU70392.1]; JMD57_03740 [QSU71004.1]; JMD57_05855 [QSU71410.1]; JMD57_07105 (EbpS) [QSU69123.1]
CBM50+CBM50 (1): JMD57_03265 [QSU70912.1]
CBM50+CBM50+CBM50 (1): JMD57_02135 (AaA) [QSU70705.1]